Carbohydrate metabolism > starch metabolism > degradation > sugar translocation
Zostera marina, MapMan bin assignment (PLAZA 5.0)

Identifier: 3.2.3.4
Parent bin: Carbohydrate metabolism > starch metabolism > degradation
Child terms with annotated genes: Carbohydrate metabolism > starch metabolism > degradation > sugar translocation > glucose transporter (GlcT) (1)

Carbohydrate metabolism > starch metabolism > degradation > sugar translocation > glucose transporter (GlcT) (1):
Zosma01g11670
